UDP-L-arabinose biosynthesis and transport

Organism: Lactuca sativa
Source: Plant Reactome R-LSA-1119574; GO: UDP-L-arabinose biosynthetic process (GO:0033358)

Inferred computationally, by protein orthology, from the curated rice pathway; names of forms and residue numbers follow that pathway's proteins.

Parent pathway: Carbohydrate metabolism

Steps, following the curated links (steps without a link are placed after those that make their inputs):

Step 1. UDP-glucose + 2 NAD+ + H2O -->UDP-glucuronate + 2 NADH + 2 H+
Inputs: UDP-Glc + 2 NAD+ + H2O
Outputs: UDP-GlcA + 2 H+ + 2 NADH
Takes place in: cytosol
Enzyme or catalyst: Homologues of UGD1, UDP-glucose 6-dehydrogenase activity (EC 1.1.1.22)
Where:
  UDP-Glc = UDP-alpha-D-glucose(2-)
  UDP-GlcA = UDP-alpha-D-glucuronate(3-)
  Homologues of UGD1 = any of gene-LSAT_3X56060, gene-LSAT_4X170480, gene-LSAT_1X13620, gene-LSAT_2X87700, gene-LSAT_4X110641

Step 2. Transport of UDP-glucuronate from cyt to golgi lumen
Inputs: UDP-GlcA [cytosol]
Outputs: UDP-GlcA [Golgi lumen]
Enzyme or catalyst: Homologues of UUAT1 [Golgi membrane], UDP-glucuronate transmembrane transporter activity
Where:
  Homologues of UUAT1 = any of gene-LSAT_9X31521, gene-LSAT_8X12601, gene-LSAT_2X120380, gene-LSAT_5X155641

Step 3. UDP-D-glucuronate + H+ -->UDP-D-xylose + CO2
Inputs: H+ + UDP-GlcA
Outputs: UDP-Xyl + CO2
Takes place in: Golgi lumen
Enzyme or catalyst: Homologues of UXS, UDP-D-apiose synthase activity
Where:
  UDP-Xyl = UDP-alpha-D-xylose(2-)
  Homologues of UXS = any of gene-LSAT_1X61880, gene-LSAT_9X81181, gene-LSAT_8X14120, gene-LSAT_6X42821, gene-LSAT_2X96761, gene-LSAT_5X34360

Step 4. L-arabinose-->beta-L-arabinose 1-phosphate
Inputs: L-arabinose + ATP
Outputs: beta-L-arabinose 1-phosphate + ADP
Takes place in: cytosol
Enzyme or catalyst: Homologues of L-arabinokinase-1, L-arabinokinase activity (EC 2.7.1.46)
Where:
  L-arabinose = L-arabinopyranose
  Homologues of L-arabinokinase-1 = any of gene-LSAT_5X56521, gene-LSAT_3X26460
Next: step 5

Step 5. beta-L-arabinose 1-phosphate+UTP->UDP-L-arabinose+diphosphate
Inputs: UTP + beta-L-arabinose 1-phosphate + H+
Outputs: PPi + UDP-beta-L-arabinopyranose
Takes place in: cytosol
Enzyme or catalyst: gene-LSAT_2X99200, L-arabinokinase activity (EC 2.7.1.46)

Step 6. UDP-arabinofuranose->UDP-L-arabinose
Inputs: UDP-beta-L-arabinofuranose
Outputs: UDP-beta-L-arabinopyranose
Takes place in: cytosol
Enzyme or catalyst: UAM [Golgi membrane], UDP-arabinopyranose mutase activity (EC 5.4.99.30)
Where:
  UAM = complex of Homologues of UAM1/RGP1, gene-LSAT_8X3160, Ghost homologue of UAM3/RGP3
  Homologues of UAM1/RGP1 = any of gene-LSAT_2X89640, gene-LSAT_4X172940

Step 7. UDP-L-arabinopyranose->UDP-Xyl
Inputs: UDP-beta-L-arabinopyranose
Outputs: UDP-Xyl
Takes place in: Golgi lumen
Enzyme or catalyst: Homologues of UEL-1 [Golgi membrane], UDP-arabinose 4-epimerase activity (EC 5.1.3.5)
Where:
  Homologues of UEL-1 = any of gene-LSAT_4X27900, gene-LSAT_7X31120, gene-LSAT_1X86980

Step 8. UDP-Xyl->UDP-L-arabinopyranose
Inputs: UDP-Xyl
Outputs: UDP-beta-L-arabinopyranose
Takes place in: Golgi lumen

Step 9. UDP-L-arabinose--->UDP-arabinofuranose
Inputs: UDP-beta-L-arabinopyranose
Outputs: UDP-beta-L-arabinofuranose
Takes place in: cytosol

Step 10. transport of UDP-AraF from cyt to Golgi
Inputs: UDP-beta-L-arabinofuranose [cytosol]
Outputs: UDP-beta-L-arabinofuranose [Golgi lumen]
Enzyme or catalyst: Homologues of UAfT-1 [Golgi membrane], arabinose transmembrane transporter activity
Where:
  Homologues of UAfT-1 = any of gene-LSAT_5X96080, gene-LSAT_8X58780, gene-LSAT_7X45460, gene-LSAT_8X58821

Participating genes (28): gene-LSAT_1X13620, gene-LSAT_1X61880, gene-LSAT_1X86980, gene-LSAT_2X120380, gene-LSAT_2X87700, gene-LSAT_2X89640, gene-LSAT_2X96761, gene-LSAT_2X99200, gene-LSAT_3X26460, gene-LSAT_3X56060, gene-LSAT_4X110641, gene-LSAT_4X170480, gene-LSAT_4X172940, gene-LSAT_4X27900, gene-LSAT_5X155641, gene-LSAT_5X34360, gene-LSAT_5X56521, gene-LSAT_5X96080, gene-LSAT_6X42821, gene-LSAT_7X31120, gene-LSAT_7X45460, gene-LSAT_8X12601, gene-LSAT_8X14120, gene-LSAT_8X3160, gene-LSAT_8X58780, gene-LSAT_8X58821, gene-LSAT_9X31521, gene-LSAT_9X81181